WASL
Organism: Homo sapiens
Evidence: text mining, prediction, high-throughput screens or automatic expansion of pathway diagrams; not curated as such by hand
Identifier: O00401
Protein name: Actin nucleation-promoting factor WASL

Text-mined or predicted regulation:
FYN (Tyrosine-protein kinase Fyn) acts on WASL [REACH, Sparser; PMID 12769846, 23291261]
TGFB1 (Transforming growth factor beta-1 proprotein) acts on WASL [Sparser; PMID 27025963, 31916311]
TNF (Tumor necrosis factor) acts on WASL [REACH; PMID 29650963]
Signalling regulators without a cited paper, each acts on WASL: BTK [Reactome]
Transcription factors without a cited paper, each regulates transcription of WASL: CCNT2, E2F1, EP300, TAF1 [ENCODE-proximal]; CEBPA, CTCF, E2F4, EGR1, ESR1, ETS1, FOS, FOXA1, FOXP1, GATA2, HNF4A, MITF, RUNX1, STAT1, TFAP2C, ZNF263 [PAZAR, DoRothEA confidence D]; ELK1, MYBL2 [ReMap, DoRothEA confidence D]
Phosphorylation at Tyr256 by FYN [REACH, Sparser; PMID 12769846, 23291261]; TGFB1 [Sparser; PMID 27025963, 31916311]; IQGAP1 [REACH; PMID 28377051]; ABL2 [Sparser; PMID 34022881]; WASL [Sparser; PMID 31916311]; BTK [Reactome]
Phosphorylation at Ser484 by TNF [REACH; PMID 29650963]
Phosphorylation at Ser485 by TNF [REACH; PMID 29650963]